EMBL GEMs Tessaracoccus bendigoensis DSM 12906: Membrane Lipid Metabolism
Organism: Tessaracoccus bendigoensis DSM 12906
38 reactions and 8 genes.
The model file names no subsystems; reactions are grouped by the subsystem or pathway that their identifiers have in BiGG, VMH, KEGG or MetaCyc, so a group may be only a fragment of its pathway.

- 3-Oxododecanoyl-CoA + CoA => Acetyl-CoA + Decanoyl-CoA (n-C10:0CoA) in the cytosol. Acetyl-CoA C-acyltransferase (decanoyl-CoA) (r) (EC 2.3.1.9), encoded by WP_073186780.1.
- 2 Acetyl-CoA <=> Acetoacetyl-CoA + CoA in the cytosol. Acetyl-CoA C-acetyltransferase (EC 2.3.1.9), encoded by WP_073186780.1 or WP_073188087.1.
- Acetoacetyl-CoA + H+ + NADH <=> (S)-3-Hydroxybutanoyl-CoA + NAD+ in the cytosol. 3-hydroxyacyl-CoA dehydrogenase (acetoacetyl-CoA) (EC 1.1.1.35), encoded by WP_073188083.1.
- (S)-3-Hydroxybutanoyl-CoA <=> Crotonoyl-CoA + H2O in the cytosol. 3-hydroxyacyl-CoA dehydratase (3-hydroxybutanoyl-CoA) (EC 4.2.1.55), encoded by WP_073188085.1 or WP_073189508.1.
- Butanoyl-CoA + FAD <=> Crotonoyl-CoA + FADH2 in the cytosol. Acyl-CoA dehydrogenase (butanoyl-CoA) (EC 1.3.99.3), encoded by WP_073187504.1 or WP_073188098.1.
- Acetoacetyl-CoA + CoA => 2 Acetyl-CoA in the cytosol. 3-ketoacyl-CoA thiolase (EC 2.3.1.9), encoded by WP_073186780.1.
- Acetyl-CoA + Butanoyl-CoA <=> 3-Oxohexanoyl-CoA + CoA in the cytosol. Acetyl-CoA C-acyltransferase (butanoyl-CoA) (r) (EC 2.3.1.9), encoded by WP_073186780.1 or WP_073188087.1.
- 3-Oxohexanoyl-CoA + H+ + NADH <=> (S)-3-Hydroxyhexanoyl-CoA + NAD+ in the cytosol. 3-hydroxyacyl-CoA dehydrogenase (3-oxohexanoyl-CoA) (EC 1.1.1.35), encoded by WP_073188083.1.
- (S)-3-Hydroxyhexanoyl-CoA <=> H2O + Trans-Hex-2-enoyl-CoA in the cytosol. 3-hydroxyacyl-CoA dehydratase (3-hydroxyhexanoyl-CoA) (EC 4.2.1.74), encoded by WP_073188085.1 or WP_073189508.1.
- FAD + Hexanoyl-CoA (n-C6:0CoA) <=> FADH2 + Trans-Hex-2-enoyl-CoA in the cytosol. Acyl-CoA dehydrogenase (hexanoyl-CoA) (EC 1.3.99.3), encoded by WP_073187504.1 or WP_073188098.1.
- Acetyl-CoA + Hexanoyl-CoA (n-C6:0CoA) <=> 3-Oxooctanoyl-CoA + CoA in the cytosol. Acetyl-CoA C-acyltransferase (hexanoyl-CoA) (r) (EC 2.3.1.9), encoded by WP_073186780.1.
- 3-Oxooctanoyl-CoA + H+ + NADH <=> (S)-3-Hydroxyoctanoyl-CoA + NAD+ in the cytosol. 3-hydroxyacyl-CoA dehydrogenase (3-oxooctanoyl-CoA) (EC 1.1.1.35), encoded by WP_073188083.1.
- (S)-3-Hydroxyoctanoyl-CoA <=> H2O + Trans-Oct-2-enoyl-CoA in the cytosol. 3-hydroxyacyl-CoA dehydratase (3-hydroxyoctanoyl-CoA) (EC 4.2.1.74), encoded by WP_073188085.1 or WP_073189508.1.
- FAD + Octanoyl-CoA (n-C8:0CoA) <=> FADH2 + Trans-Oct-2-enoyl-CoA in the cytosol. Acyl-CoA dehydrogenase (octanoyl-CoA) (EC 1.3.99.3), encoded by WP_073188098.1.
- Acetyl-CoA + Octanoyl-CoA (n-C8:0CoA) <=> 3-Oxodecanoyl-CoA + CoA in the cytosol. Acetyl-CoA C-acyltransferase (octanoyl-CoA) (r) (EC 2.3.1.9), encoded by WP_073186780.1.
- 3-Oxodecanoyl-CoA + H+ + NADH <=> (S)-3-Hydroxydecanoyl-CoA + NAD+ in the cytosol. 3-hydroxyacyl-CoA dehydrogenase (3-oxodecanoyl-CoA) (EC 1.1.1.35), encoded by WP_073188083.1.
- (S)-3-Hydroxydecanoyl-CoA <=> Trans-Dec-2-enoyl-CoA + H2O in the cytosol. 3-hydroxyacyl-CoA dehydratase (3-hydroxydecanoyl-CoA) (EC 4.2.1.74), encoded by WP_073188085.1 or WP_073189508.1.
- Decanoyl-CoA (n-C10:0CoA) + FAD <=> Trans-Dec-2-enoyl-CoA + FADH2 in the cytosol. Acyl-CoA dehydrogenase (decanoyl-CoA) (EC 1.3.99.3), encoded by WP_073188098.1.
- Acetyl-CoA + Dodecanoyl-CoA (n-C12:0CoA) <=> 3-Oxotetradecanoyl-CoA + CoA in the cytosol. Acetyl-CoA C-acyltransferase (dodecanoyl-CoA) (r) (EC 2.3.1.9), encoded by WP_073186780.1.
- 3-Oxotetradecanoyl-CoA + H+ + NADH <=> (S)-3-Hydroxytetradecanoyl-CoA + NAD+ in the cytosol. 3-hydroxyacyl-CoA dehydrogenase (3-oxotetradecanoyl-CoA) (EC 1.1.1.35), encoded by WP_073188083.1.
- (S)-3-Hydroxytetradecanoyl-CoA <=> H2O + Trans-Tetradec-2-enoyl-CoA in the cytosol. 3-hydroxyacyl-CoA dehydratase (3-hydroxytetradecanoyl-CoA) (EC 4.2.1.74), encoded by WP_073188085.1 or WP_073189508.1.
- FAD + Tetradecanoyl-CoA (n-C14:0CoA) <=> FADH2 + Trans-Tetradec-2-enoyl-CoA in the cytosol. Acyl-CoA dehydrogenase (tetradecanoyl-CoA) (EC 1.3.99.3), encoded by WP_073188098.1.
- Tetradecenoyl-CoA (n-C14:1CoA) <=> Trans-Tetradec-2-enoyl-CoA in the cytosol. 3-cis-2-trans-enoyl-CoA isomerase (EC 5.3.3.8), encoded by WP_073188085.1 or WP_073189508.1.
- Acetyl-CoA + Tetradecanoyl-CoA (n-C14:0CoA) <=> 3-Oxohexadecanoyl-CoA + CoA in the cytosol. Acetyl-CoA C-acyltransferase (tetradecanoyl-CoA) (r) (EC 2.3.1.9), encoded by WP_073186780.1.
- 3-Oxohexadecanoyl-CoA + H+ + NADH <=> (S)-3-Hydroxyhexadecanoyl-CoA + NAD+ in the cytosol. 3-hydroxyacyl-CoA dehydrogenase (3-oxohexadecanoyl-CoA) (EC 1.1.1.35), encoded by WP_073188083.1.
- (S)-3-Hydroxyhexadecanoyl-CoA <=> H2O + Trans-Hexadec-2-enoyl-CoA in the cytosol. 3-hydroxyacyl-CoA dehydratase (3-hydroxyhexadecanoyl-CoA) (EC 4.2.1.74), encoded by WP_073188085.1 or WP_073189508.1.
- FAD + Palmitoyl-CoA (n-C16:0CoA) <=> FADH2 + Trans-Hexadec-2-enoyl-CoA in the cytosol. Acyl-CoA dehydrogenase (hexadecanoyl-CoA) (EC 1.3.99.3), encoded by WP_073188098.1.
- Hexadecenoyl-CoA (n-C16:1CoA) <=> Trans-Hexadec-2-enoyl-CoA in the cytosol. 3-cis-2-trans-enoyl-CoA isomerase (EC 5.3.3.8), encoded by WP_073188085.1 or WP_073189508.1.
- 3-Oxooctadecanoyl-CoA + CoA <=> Acetyl-CoA + Palmitoyl-CoA (n-C16:0CoA) in the cytosol. Acetyl-CoA acyltransferase (hexadecanoyl-CoA), (r), encoded by WP_073186780.1.
- Acetyl-CoA + ATP + Bicarbonate => ADP + H+ + Malonyl-CoA + Phosphate in the cytosol. Acetyl-CoA carboxylase (EC 6.4.1.2), no gene assigned.
- Acyl carrier protein + Malonyl-CoA <=> CoA + Malonyl-[acyl-carrier protein] in the cytosol. Malonyl-CoA-ACP transacylase (EC 2.3.1.86), encoded by WP_073187289.1.
- Dodecanoyl-CoA (n-C12:0CoA) + FAD => Trans-Dodec-2-enoyl-CoA + FADH2 in the cytosol. Acyl-CoA dehydrogenase (dodecanoyl-CoA) (EC 1.3.99.3), encoded by WP_073188098.1.
- (S)-3-Hydroxydodecanoyl-CoA <=> Trans-Dodec-2-enoyl-CoA + H2O in the cytosol. 3-hydroxyacyl-CoA dehydratase (3-hydroxydodecanoyl-CoA) (EC 4.2.1.74), encoded by WP_073188085.1 or WP_073189508.1.
- FAD + Stearoyl-CoA (n-C18:0CoA) <=> FADH2 + Trans-Octadec-2-enoyl-CoA in the cytosol. Acyl-CoA dehydrogenase (octadecanoyl-CoA), encoded by WP_073188098.1.
- Octadecenoyl-CoA (n-C18:1CoA) <=> Trans-Octadec-2-enoyl-CoA in the cytosol. 3-cis-2-trans-enoyl-CoA isomerase (EC 5.3.3.8), encoded by WP_073188085.1 or WP_073189508.1.
- (S)-3-Hydroxyoctadecanoyl-CoA <=> H2O + Trans-Octadec-2-enoyl-CoA in the cytosol. 3-hydroxyacyl-CoA dehydratase (3-hydroxyoctadecanoyl-CoA) (EC 4.2.1.134), encoded by WP_073188085.1 or WP_073189508.1.
- 3-Oxododecanoyl-CoA + H+ + NADH <=> (S)-3-Hydroxydodecanoyl-CoA + NAD+ in the cytosol. 3-hydroxyacyl-CoA dehydrogenase (3-oxododecanoyl-CoA) (EC 1.1.1.35), encoded by WP_073188083.1.
- 3-Oxooctadecanoyl-CoA + H+ + NADH <=> (S)-3-Hydroxyoctadecanoyl-CoA + NAD+ in the cytosol. 3-hydroxyacyl-CoA dehydrogenase (3-oxooctadecanoyl-CoA), peroxisomal (EC 1.1.1.35), encoded by WP_073188083.1.